A KEGG organism pathway
Organism: Sphaerotilus sulfidivorans (Prokaryotes > Bacteria > Betaproteobacteria > Sphaerotilus)
Derived from the reference map by orthology, which does not show that the pathway is active here.

Reaction sequence 1 (genes listed for only part of it)
1. 5-Phospho-alpha-D-ribose 1-diphosphate <=> 1-(5-Phospho-D-ribosyl)-ATP. 1-(5-Phospho-D-ribosyl)-ATP + Diphosphate <=> ATP + 5-Phospho-alpha-D-ribose 1-diphosphate (R01071, EC 2.4.2.17). Catalysed by ATP phosphoribosyltransferase: EWH46_12505; ATP phosphoribosyltransferase regulatory subunit: EWH46_06815.
2. 1-(5-Phospho-D-ribosyl)-ATP => Phosphoribosyl-AMP. 1-(5-Phospho-D-ribosyl)-ATP + H2O <=> Phosphoribosyl-AMP + Diphosphate (R04035, EC 3.6.1.31). Catalysed by phosphoribosyl-ATP pyrophosphohydrolase: EWH46_11510.
3. Phosphoribosyl-AMP => 5-(5-Phospho-D-ribosylaminoformimino)-1-(5-phosphoribosyl)-imidazole-4-carboxamide. Phosphoribosyl-AMP + H2O <=> 5-(5-Phospho-D-ribosylaminoformimino)-1-(5-phosphoribosyl)-imidazole-4-carboxamide (R04037, EC 3.5.4.19). Catalysed by phosphoribosyl-AMP cyclohydrolase: hisI (EWH46_11505).
4. 5-(5-Phospho-D-ribosylaminoformimino)-1-(5-phosphoribosyl)-imidazole-4-carboxamide <=> N-(5'-Phospho-D-1'-ribulosylformimino)-5-amino-1-(5''-phospho-D-ribosyl)-4-imidazolecarboxamide (R04640, EC 5.3.1.16). Catalysed by phosphoribosylformimino-5-aminoimidazole carboxamide ribotide isomerase: hisA (EWH46_12480).
5. N-(5'-Phospho-D-1'-ribulosylformimino)-5-amino-1-(5''-phospho-D-ribosyl)-4-imidazolecarboxamide => D-erythro-1-(Imidazol-4-yl)glycerol 3-phosphate. N-(5'-Phospho-D-1'-ribulosylformimino)-5-amino-1-(5''-phospho-D-ribosyl)-4-imidazolecarboxamide + L-Glutamine <=> D-erythro-1-(Imidazol-4-yl)glycerol 3-phosphate + 1-(5'-Phosphoribosyl)-5-amino-4-imidazolecarboxamide + L-Glutamate (R04558, EC 4.3.2.10). Catalysed by imidazole glycerol-phosphate synthase subunit HisF: hisF (EWH46_12470); imidazole glycerol-phosphate synthase subunit HisH: hisH (EWH46_12485).
6. D-erythro-1-(Imidazol-4-yl)glycerol 3-phosphate => 3-(Imidazol-4-yl)-2-oxopropyl phosphate. D-erythro-1-(Imidazol-4-yl)glycerol 3-phosphate <=> 3-(Imidazol-4-yl)-2-oxopropyl phosphate + H2O (R03457, EC 4.2.1.19). Catalysed by imidazoleglycerol-phosphate dehydratase: hisB (EWH46_12490).
7. 3-(Imidazol-4-yl)-2-oxopropyl phosphate <=> L-Histidinol phosphate. L-Histidinol phosphate + 2-Oxoglutarate <=> 3-(Imidazol-4-yl)-2-oxopropyl phosphate + L-Glutamate (R03243, EC 2.6.1.9). Catalysed by histidinol-phosphate aminotransferase: EWH46_12380, EWH46_12495.
8. L-Histidinol phosphate => L-Histidinol. Reaction R03013. No gene is listed for this step.
9. L-Histidinol => L-Histidinal. L-Histidinol + NAD+ <=> L-Histidinal + NADH + H+ (R03012, EC 1.1.1.23). Catalysed by histidinol dehydrogenase: hisD (EWH46_12500).
10. L-Histidinal => L-Histidine. L-Histidinal + H2O + NAD+ <=> L-Histidine + NADH + H+ (R01163, EC 1.1.1.23). Catalysed by histidinol dehydrogenase: hisD.

This pathway is Histidine metabolism - Sphaerotilus sulfidivorans.
KEGG pathway snn00340
Class: Metabolism > Amino acid metabolism

Modules complete in this genome
- Histidine biosynthesis, PRPP => histidine (M00026)
